EMBL GEMs Propionispira raffinosivorans DSM 20765: Fatty Acid Metabolism
Organism: Propionispira raffinosivorans DSM 20765
3 reactions.
The model file names no subsystems; reactions are grouped by the subsystem or pathway that their identifiers have in BiGG, VMH, KEGG or MetaCyc, so a group may be only a fragment of its pathway.

1. FAO10
   ATP + 9 CoA + 7 FAD + 8 H2O + 8 NAD+ + Octadecenoate (n-C18:1) → 9 Acetyl-CoA + AMP + 7 FADH2 + 8 H+ + 8 NADH + Diphosphate  (cytosol)

2. PLIPA1E180, EC 3.1.1.32
   H2O + Phosphatidylethanolamine (dioctadecanoyl, n-C18:0) → 2-Acyl-sn-glycero-3-phosphoethanolamine (n-C18:0) + H+ + Octadecanoate (n-C18:0)  (cytosol)

3. Fatty acid oxidation (octadecanoate)
   ATP + 9 CoA + 8 FAD + 8 H2O + 8 NAD+ + Octadecanoate (n-C18:0) → 9 Acetyl-CoA + AMP + 8 FADH2 + 8 H+ + 8 NADH + Diphosphate  (cytosol)